Organism: Halorhodospira halophila SL1. Proteins placed by automatic annotation (unreviewed entries).

Member: tRNA-guanosine(34) preQ1 transglycosylase (EC 2.4.2.29). Genes: tgt (Hhal_1699, A1WXQ1)
  7-aminomethyl-7-carbaguanine + guanosine(34) in tRNA = 7-aminomethyl-7-carbaguanosine(34) in tRNA + guanine [RHEA:24104]
Member: S-adenosylmethionine:tRNA ribosyltransferase-isomerase (EC 2.4.99.17). Genes: queA (Hhal_1713, A1WXR5)
  7-aminomethyl-7-carbaguanosine(34) in tRNA + S-adenosyl-L-methionine = epoxyqueuosine(34) in tRNA + adenine + L-methionine + 2 H(+) [RHEA:32155]
Member: epoxyqueuosine reductase (EC 1.17.99.6). Genes: queG (Hhal_0672, A1WUU2)
  epoxyqueuosine(34) in tRNA + AH2 = queuosine(34) in tRNA + A + H2O [RHEA:32159]

Pathway: tRNA-queuosine biosynthesis (trna modification) in Halorhodospira halophila SL1.
